AGORA2 Rubeoparvulum massiliense DSM 100479: Glyoxylate and dicarboxylate metabolism
Organism: Rubeoparvulum massiliense DSM 100479
6 reactions and 8 genes.

reaction | equation | compartment | EC | gene rule | PMID
Formate Dehydrogenase | Formate + Nicotinamide adenine dinucleotide -> Carbon dioxide + Nicotinamide adenine dinucleotide - reduced | cytosol | 1.2.1.2 | BN1691_RS05480 or BN1691_RS05470 or BN1691_RS05475 or BN1691_RS07695 | -
Glyoxylate Oxidase | glyoxylate + Water + Nicotinamide adenine dinucleotide -> 2 proton + Nicotinamide adenine dinucleotide - reduced + oxalate(2-) | cytosol | - | BN1691_RS00425 or BN1691_RS06405 | -
Glycolate dehydrogenase (NAD) | glyoxylate + proton + Nicotinamide adenine dinucleotide - reduced -> glycolate + Nicotinamide adenine dinucleotide | cytosol | 1.1.1.26 | BN1691_RS11620 | -
Glycolate Dehydrogenase (NADP) | glyoxylate + proton + Nicotinamide adenine dinucleotide phosphate - reduced -> glycolate + Nicotinamide adenine dinucleotide phosphate | cytosol | 1.1.1.79 | BN1691_RS11620 or BN1691_RS11620 | -
tartronate semialdehyde reductase irreversible | 2-Hydroxy-3-oxopropanoate + proton + Nicotinamide adenine dinucleotide - reduced -> D-glycerate + Nicotinamide adenine dinucleotide | cytosol | - | BN1691_RS07320 | -
tartronate semialdehyde reductase, NADP | 2-Hydroxy-3-oxopropanoate + proton + Nicotinamide adenine dinucleotide phosphate - reduced <-> D-glycerate + Nicotinamide adenine dinucleotide phosphate | cytosol | 1.1.1.60 | BN1691_RS07320 | -